One subsystem of 2885351.3 (emmamglass/ProbioticsAndWomensHealth), a genome-scale metabolic model of Hominisplanchenecus faecis: 40 reactions and 48 genes.
The model file names no subsystems; reactions are grouped by the subsystem or pathway that their identifiers have in BiGG, VMH, KEGG or MetaCyc, so a group may be only a fragment of its pathway.
Gene identifiers with a prefix, such as cyl:AA637_12935, appear to be sequence matches in KEGG and can belong to other species.

1. Atp-Dependent Ferredoxin:Protochlorophyllide-A 7,8-Oxidoreductase, EC 1.18.-.-, 1.3.7.7
   Protochlorophyllide + H2O + ATP + H+ ⇌ Phosphate + Chlorophyllide + ADP  (cytosol)
   Genes: cyl:AA637_12935 or sand:H3309_10320 or cyn:Cyan7425_3939

2. S-Adenosyl-L-methionine:precorrin-3B C17-methyltransferase, EC 2.1.1.131
   Precorrin 3B + S-Adenosyl-L-methionine ⇌ Precorrin 4 + S-Adenosyl-homocysteine + 2 H+  (cytosol)
   Genes: bhan:CGC63_07885 or fgo:C4N16_00305

3. S-adenosyl-L-methionine:precorrin-4 C11 methyltransferase, EC 2.1.1.133
   S-Adenosyl-L-methionine + Precorrin 4 ⇌ Precorrin 5 + S-Adenosyl-homocysteine + H+  (cytosol)
   Genes: bpro:PMF13cell1_04266

4. Precorrin-4 C11-Methyltransferase, EC 2.1.1.133
   Cobalt-precorrin 4 + S-Adenosyl-L-methionine ⇌ Cobalt-precorrin 5 + S-Adenosyl-homocysteine  (cytosol)
   Genes: bpro:PMF13cell1_04266

5. precorrin-3B C17-methyltransferase, EC 2.1.1.131
   Cobalt-precorrin 3 + S-Adenosyl-L-methionine ⇌ Cobalt-precorrin 4 + S-Adenosyl-homocysteine + H+  (cytosol)
   Genes: bhan:CGC63_07885 or fgo:C4N16_00305

6. S-Adenosyl-L-Methionine:Cobalt-Precorrin-5B (C1)-Methyltransferase, EC 2.1.1.195
   Cobalt-precorrin 5B + S-Adenosyl-L-methionine ⇌ Cobalt-precorrin 6 + S-Adenosyl-homocysteine + H+  (cytosol)
   Genes: blau:DQQ01_09645 or fpr:FP2_02770 or fpa:FPR_29210 or pth:PTH_0951

7. Magnesium Protoporphyrin Ix Methyltransferase, EC 2.1.1.11
   Mg-protoporphyrin IX + S-Adenosyl-L-methionine + H+ ⇌ Mg-Protoporphyrin IX 13-monomethyl ester + S-Adenosyl-homocysteine  (cytosol)
   Genes: paa:Paes_1975

8. S-Adenosyl-L-methionine:precorrin-4 C20-methyltransferase, EC 2.1.1.130
   S-Adenosyl-L-methionine + Precorrin 2 ⇌ Precorrin 3A + S-Adenosyl-homocysteine + H+  (cytosol)
   Genes: rum:CK1_06500

9. S-adenosyl-L-methionine:cobalt-factor-II C20-methyltransferase, EC 2.1.1.151
   S-Adenosyl-L-methionine + Cobalt-precorrin 2 ⇌ Cobalt-factor III + S-Adenosyl-homocysteine + H+  (cytosol)
   Genes: rum:CK1_06500

10. S-Adenosyl-L-Methionine:1-Precorrin-6Y C5,15-Methyltransferase (C-12-Decarboxylating), EC 2.1.1.132
   Precorrin 6B + 2 S-Adenosyl-L-methionine ⇌ Precorrin 8 + CO2 + 2 S-Adenosyl-homocysteine + 2 H+  (cytosol)
   Genes: cpy:Cphy_1379

11. Uroporphyrinogen Methyltransferase, EC 2.1.1.107
   2 S-Adenosyl-L-methionine + UroporphyrinogenIII ⇌ 2 S-Adenosyl-homocysteine + H+ + Precorrin 2  (cytosol)
   Genes: bpro:PMF13cell1_04244

12. S-Adenosyl-L-methionine:uroporphyrin-III C-methyltransferase, EC 1.3.1.76
   NAD + Precorrin 2 ⇌ NADH + 2 H+ + Sirohydrochlorin  (cytosol)
   Genes: byl:A4V09_05635

13. Sirohydrochlorin Ferrochelatase, EC 4.99.1.4
   Sirohydrochlorin + Fe2+ ⇌ Siroheme + 2 H+  (cytosol)
   Genes: byl:A4V09_05635

14. Anaerobic Cobalt Chelatase, EC 4.99.1.3
   Co2+ + Sirohydrochlorin ⇌ Cobalt-precorrin 2 + 2 H+  (cytosol)
   Genes: kal:KALB_1452 or lgo:JCM16774_2166 or cct:CC1_10340 or rho:RHOM_08995 or acac:EYQ97_08795

15. Precorrin 8X 11,12-methylmutase, EC 5.4.1.2, 5.4.99.61
   Precorrin 8 + 3 H+ ⇌ Hydrogenobyrinate  (cytosol)
   Genes: blau:DQQ01_09565

16. rxn06887, EC 6.3.5.9
   2 H2O + 2 ATP + 2 L-Glutamine + Hydrogenobyrinate ⇌ 2 ADP + 2 Phosphate + 2 L-Glutamate + 2 H+ + Hydrogenobyrinate diamide  (cytosol)
   Genes: blab:EYS05_14735

17. adenosylcobyric acid synthase (glutamine-hydrolysing), EC 6.3.5.10
   Adenosyl cobyrinate diamide + 4 H2O + 4 ATP + 4 L-Glutamine ⇌ Adenosylcobyric acid + 4 ADP + 4 Phosphate + 4 L-Glutamate + 4 H+  (cytosol)
   Genes: lin:cbiP or byl:A4V09_05595

18. Cobyrinate:L-Glutamine Amido-Ligase (Adp-Forming), EC 6.3.5.11
   2 H2O + 2 ATP + 2 L-Glutamine + Cobyrinate ⇌ 2 ADP + 2 Phosphate + 2 L-Glutamate + 2 H+ + Cob(II)yrinate diamide  (cytosol)
   Genes: blab:EYS05_14735

19. Hydrogenobyrinic-Acid-A,C-Diamide:Cobalt Cobalt-Ligase (Adp-Forming), EC 6.6.1.2
   Hydrogenobyrinate diamide + H2O + ATP + Co2+ ⇌ Cob(II)yrinate diamide + ADP + Phosphate + 5 H+  (cytosol)
   Genes: aja:AJAP_07400 or ruk:A4V00_03225

20. cob(II)yrinic acid-a,c-diamide:FMN oxidoreductase, EC 1.16.8.1
   FMNH2 + 2 Cob(II)yrinate diamide ⇌ 2 Cob(I)yrinate diamide + FMN + 2 H+  (cytosol)
   Genes: rht:NT26_1871

21. ATP:cob(I)yrinic acid-a,c-diamide Cobeta-adenosyltransferase, EC 2.5.1.17
   ATP + Cob(I)yrinate diamide ⇌ Adenosyl cobyrinate diamide + Triphosphate  (cytosol)
   Genes: ccb:Clocel_2214 or bhan:CGC63_13610

22. ATP:cobinamide Cobeta-adenosyltransferase, EC 2.5.1.17
   Cobinamide + ATP ⇌ Triphosphate + Adenosyl cobinamide  (cytosol)
   Genes: ccb:Clocel_2214 or bhan:CGC63_13610

23. Atp:Cob(I)Alamin Co-Beta-Adenosyltransferase, EC 2.5.1.17
   Cbl + ATP ⇌ Calomide + Triphosphate  (cytosol)
   Genes: ccb:Clocel_2214 or bhan:CGC63_13610

24. Cobs, EC 2.7.8.26
   alpha-Ribazole + Adenosylcobinamide-GDP ⇌ Calomide + H+ + GMP  (cytosol)
   Genes: bpro:PMF13cell1_04259

25. adenosylcobyric acid:(R)-1-aminopropan-2-ol ligase (ADP-forming), EC 6.3.1.10
   1-Aminopropan-2-ol + ATP + Adenosylcobyric acid ⇌ Adenosyl cobinamide + ADP + Phosphate + H+  (cytosol)
   Genes: bpro:PMF13cell1_04256

26. rxn04413, EC 2.7.1.156
   GTP + Adenosyl cobinamide ⇌ GDP + H+ + Adenosyl cobinamide phosphate  (cytosol)
   Genes: bhan:CGC63_07865 or bhan:CGC63_07855

27. Adenosylcobinamide-Phosphate Synthase, EC 6.3.1.10
   (R)-1-Aminopropan-2-yl phosphate + Adenosylcobyric acid + ATP ⇌ Adenosyl cobinamide phosphate + ADP + Phosphate + H+  (cytosol)
   Genes: bpro:PMF13cell1_04256

28. Adenosyl cobinamide phosphate guanyltransferase, EC 2.7.7.62
   GTP + Adenosyl cobinamide phosphate ⇌ Adenosylcobinamide-GDP + PPi  (cytosol)
   Genes: bhan:CGC63_07865 or bhan:CGC63_07855

29. Adenosyl cobinamide kinase, EC 2.7.1.156
   Adenosyl cobinamide + ATP ⇌ Adenosyl cobinamide phosphate + ADP + H+  (cytosol)
   Genes: bhan:CGC63_07865 or bhan:CGC63_07855

30. Cobalt-Precorrin5A Hydrolase, EC 3.7.1.12
   H2O + Cobalt-precorrin 5 ⇌ H+ + Acetaldehyde + Cobalt-precorrin 5B  (cytosol)
   Genes: byl:A4V09_05540

31. L-threonine-O-3-phosphate carboxy-lyase, EC 4.1.1.81
   L-Threonine phosphate + H+ → CO2 + (R)-1-Aminopropan-2-yl phosphate  (cytosol)
   Genes: byl:A4V09_05590

32. (S)-4-Amino-5-oxopentanoate 4,5-aminomutase, EC 5.4.3.8
   L-Glutamate1-semialdehyde ⇌ 5-Aminolevulinate  (cytosol)
   Genes: cpy:Cphy_1373

33. 5-Aminolevulinate hydro-lyase(adding 5-aminolevulinate and, EC 4.2.1.24
   2 5-Aminolevulinate → Porphobilinogen + 2 H2O + H+  (cytosol)
   Genes: bpro:PMF13cell1_04243

34. Coproporphyrinogen-Iii:S-Adenosyl-L-Methionine Oxidoreductase(Decarboxylating), EC 1.3.98.3, 1.3.99.22
   CoproporphyrinogenIII + 2 S-Adenosyl-L-methionine ⇌ 2 5'-Deoxyadenosine + 2 CO2 + 2 L-Methionine + ProtoporphyrinogenIX  (cytosol)
   Genes: tfr:BR63_02615 or bmet:BMMGA3_03995 or rix:RO1_07730

35. protoporphyrinogen IX:menaquinone oxidoreductase, EC 1.3.5.3
   ProtoporphyrinogenIX + 3 mql7 ⇌ Protoporphyrin + 3 Menaquinol  (cytosol)
   Genes: mhaz:BHR79_08075 or pbd:PBOR_19385

36. Magnesium-protoporphyrin IX chelatase, EC 6.6.1.1
   Mg + H2O + ATP + Protoporphyrin ⇌ ADP + Phosphate + 3 H+ + Mg-protoporphyrin IX  (cytosol)
   Genes: mka:MK0192

37. precorrin-8X methylmutase, EC 5.4.1.2, 5.4.99.60
   Cobalt-precorrin 8 ⇌ Cobyrinate + H+  (cytosol)
   Genes: blau:DQQ01_09565

38. CobT, EC 2.4.2.21
   Dimethylbenzimidazole + Nicotinate ribonucleotide ⇌ H+ + Niacin + alpha-Ribazole 5'-phosphate  (cytosol)
   Genes: blab:EYS05_14425 or rix:RO1_12860

39. alpha-ribazole 5-phosphate phosphatase, EC 3.1.3.73
   alpha-Ribazole 5'-phosphate + H2O → alpha-Ribazole + Phosphate  (cytosol)
   Genes: thep:DYI95_010310 or bpro:PMF13cell1_04257 or ehl:EHLA_0832

40. Hydroxymethylbilane hydro-lyase(cyclizing), EC 4.2.1.75
   Hydroxymethylbilane ⇌ UroporphyrinogenIII + H2O  (cytosol)
   Genes: bpro:PMF13cell1_04244

Subsystem: Porphyrin and chlorophyll metabolism